Nitrate reduction (assimilation) in Aromatoleum aromaticum EbN1

Class: Nitrogen metabolism. Proteins placed by automatic annotation (unreviewed entries).

Other members. Genes: nirB (ebA1216, Q5P7E1)
